FoF1-type ATP synthase in Piscirickettsia salmonis LF-89 ATCC VR-1361

Genome GCF_000300295.4 (Gammaproteobacteria); 8 of 12 orthologous groups present.

- AtpA, FoF1-type ATP synthase, alpha subunit (COG0056; EC 7.1.2.2): PSLF89_RS00980 (WP_017378487.1, 513 aa)
- AtpD, FoF1-type ATP synthase, beta subunit (COG0055; EC 7.1.2.2): PSLF89_RS01280 (WP_016209339.1, 463 aa)
- AtpG, FoF1-type ATP synthase, gamma subunit (COG0224; EC 7.1.2.2): PSLF89_RS01265 (WP_027242748.1, 286 aa)
- AtpH, FoF1-type ATP synthase, delta subunit (COG0712; EC 7.1.2.2): PSLF89_RS00930 (WP_017378486.1, 175 aa)
- AtpC, FoF1-type ATP synthase, epsilon subunit (COG0355; EC 7.1.2.2): PSLF89_RS01285 (WP_017378489.1, 142 aa)
- AtpB, FoF1-type ATP synthase, membrane subunit a (COG0356; EC 7.1.2.2): PSLF89_RS00315 (WP_017378484.1, 271 aa)
- AtpF, FoF1-type ATP synthase, membrane subunit b or b' (COG0711; EC 7.1.2.2): PSLF89_RS00590 (WP_017378485.1, 156 aa)
- AtpI, FoF1-type ATP synthase accessory protein AtpI (COG3312; EC 7.1.2.2): PSLF89_RS00310 (WP_017378483.1, 132 aa)
Not found in this genome: AtpE (COG0636), AtpZ (COG5336), Atp1 (COG5756), AtpR (COG5757)
